Fructose and mannose metabolism in Vibrio splendidus
Subsystem of Vibrio_splendidus_S52_bc47_testmultiplegenomes (TheMEMOLab/SalmonMicrobialGenomeAtlas_SMGA), a genome-scale metabolic model of Vibrio splendidus. It holds 8 reactions and 10 genes.

- D-Fructose 1-phosphate <-> Dihydroxyacetone phosphate + D-Glyceraldehyde in the cytosol. D-Fructose 1-Phosphate D-Glyceraldehyde-3-Phosphate-Lyase (EC 4.1.2.13), encoded by Vibrio_splendidus_S52_bc47__testmultiplegenomes.RAST.CDS.1503.
- ATP + D-Fructose -> ADP + D-Fructose 6-phosphate + proton in the cytosol. Hexokinase (D-Fructose:ATP) (EC 2.7.1.1, 2.7.1.4), encoded by Vibrio_splendidus_S52_bc47__testmultiplegenomes.RAST.CDS.4068.
- D-Mannitol 1-phosphate + Nicotinamide adenine dinucleotide <-> D-Fructose 6-phosphate + proton + Nicotinamide adenine dinucleotide - reduced in the cytosol. mannitol-1-phosphate 5-dehydrogenase (EC 1.1.1.17), encoded by Vibrio_splendidus_S52_bc47__testmultiplegenomes.RAST.CDS.4213.
- D-Mannose 6-phosphate <-> D-Fructose 6-phosphate in the cytosol. Mannose-6-Phosphate Isomerase (EC 5.3.1.8), encoded by Vibrio_splendidus_S52_bc47__testmultiplegenomes.RAST.CDS.4178 or Vibrio_splendidus_S52_bc47__testmultiplegenomes.RAST.CDS.4729 or Vibrio_splendidus_S52_bc47__testmultiplegenomes.RAST.CDS.4036.
- GTP + proton + D-Mannose 1-phosphate -> GDP-alpha-D-mannose(2-) + Diphosphate in the cytosol. mannose-1-phosphate guanylyltransferase (EC 2.7.7.13), encoded by Vibrio_splendidus_S52_bc47__testmultiplegenomes.RAST.CDS.4729.
- GDP + proton + D-Mannose 1-phosphate -> GDP-alpha-D-mannose(2-) + hydrogenphosphate in the cytosol. Mannose-1-Phosphate Guanylyltransferase (GDP) (EC 2.7.7.22), encoded by Vibrio_splendidus_S52_bc47__testmultiplegenomes.RAST.CDS.4729.
- Water + mannotriose (beta-1,4) <-> D-Galactose + Melibiose in the cytosol. Alpha-galactosidase (EC 3.2.1.22), encoded by Vibrio_splendidus_S52_bc47__testmultiplegenomes.RAST.CDS.1695 or Vibrio_splendidus_S52_bc47__testmultiplegenomes.RAST.CDS.4377.
- D-Mannose 1-phosphate <-> D-Mannose 6-phosphate in the cytosol. Phosphomannomutase (EC 5.4.2.8), encoded by Vibrio_splendidus_S52_bc47__testmultiplegenomes.RAST.CDS.4713 or Vibrio_splendidus_S52_bc47__testmultiplegenomes.RAST.CDS.4728.